Pseudomonas shirazensis MPB13

Carbohydrate-active enzymes of this genome, by CAZy family (locus or protein name [GenBank protein]).
Taxonomy ID: 2745494
Lineage: cellular organisms; Bacteria; Pseudomonadati; Pseudomonadota; Gammaproteobacteria; Pseudomonadales; Pseudomonadaceae; Pseudomonas
Glycoside Hydrolases (GH) in 32 proteins; GlycosylTransferases (GT) in 43 proteins; Polysaccharide Lyases (PL) in 3 proteins; Carbohydrate Esterases (CE) in 2 proteins; Carbohydrate-Binding Modules (CBM) in 7 proteins

GH1
  ACLIMF_17325 [XMH56048.1]
GH3
  ACLIMF_04810 (BglX) [XMH59605.1]
  ACLIMF_07590 (NagZ) [XMH59628.1]
GH5
  ACLIMF_05825 [XMH58414.1]
GH13
  ACLIMF_08230 [XMH58843.1]
  ACLIMF_10435 [XMH59256.1]
  ACLIMF_12275 (TreS) [XMH55110.1]
  ACLIMF_08260 [XMH58849.1]
  ACLIMF_10430 [XMH59255.1]
  ACLIMF_08235 (TreS) [XMH58844.1]
GH15
  ACLIMF_08320 [XMH58861.1]
GH17
  ACLIMF_06080 [XMH58460.1]
GH17+GT2
  ACLIMF_18015 [XMH56174.1]
GH19
  ACLIMF_17710 [XMH56116.1]
  ACLIMF_11310 [XMH59418.1]
GH23
  ACLIMF_18480 (MltF) [XMH56257.1]
  ACLIMF_07525 [XMH58714.1]
  ACLIMF_07950 [XMH58791.1]
GH23+CBM50+CBM50
  ACLIMF_15195 [XMH55649.1]
GH28
  ACLIMF_14030 [XMH55438.1]
GH50
  ACLIMF_05330 [XMH58324.1]
GH73
  ACLIMF_16250 (FlgJ) [XMH55849.1]
GH77
  ACLIMF_08265 (MalQ) [XMH58850.1]
GH88
  ACLIMF_21390 [XMH56784.1]
GH102
  ACLIMF_21815 [XMH56866.1]
GH103
  ACLIMF_02965 (MltB) [XMH57885.1]
  ACLIMF_03000 [XMH57892.1]
GH148
  ACLIMF_11500 [XMH59452.1]
GH186
  ACLIMF_22100 [XMH56917.1]
GT1
  ACLIMF_12625 [XMH55172.1]
GT2
  ACLIMF_11555 [XMH59461.1]
  ACLIMF_11525 [XMH59457.1]
  ACLIMF_16230 [XMH55845.1]
  ACLIMF_12730 [XMH55192.1]
  ACLIMF_06365 [XMH58513.1]
  ACLIMF_22360 [XMH56966.1]
  ACLIMF_11535 [XMH59459.1]
  ACLIMF_14715 [XMH55562.1]
  ACLIMF_04125 [XMH58099.1]
  ACLIMF_22095 (MdoH) [XMH56916.1]
GT2+GT2+GT4
  ACLIMF_16235 [XMH55846.1]
GT2+GT4
  ACLIMF_16200 [XMH55839.1]
GT4
  ACLIMF_06360 (fragment) [XMH58512.1]
  ACLIMF_11550 [XMH59460.1]
  ACLIMF_17315 [XMH56046.1]
  ACLIMF_04640 [XMH59603.1]
  ACLIMF_19720 [XMH56484.1]
  ACLIMF_07485 [XMH58706.1]
  ACLIMF_21660 [XMH56835.1]
  ACLIMF_01790 [XMH57664.1]
  ACLIMF_11545 [XMH59656.1]
GT5
  ACLIMF_08275 (GlgA) [XMH58852.1]
GT9
  ACLIMF_01785 (WaaC) [XMH57663.1]
  ACLIMF_01780 (WaaF) [XMH57662.1]
GT19
  ACLIMF_17895 (LpxB) [XMH56150.1]
GT26
  ACLIMF_11560 [XMH59462.1]
GT28
  ACLIMF_04400 (MurG) [XMH58147.1]
GT30
  ACLIMF_21590 (WaaA) [XMH56822.1]
GT35
  ACLIMF_22190 [XMH56932.1]
GT51
  ACLIMF_03630 (MrcB) [XMH58008.1]
  ACLIMF_20920 (PbpC) [XMH56694.1]
  ACLIMF_22500 [XMH56993.1]
GT73
  ACLIMF_06405 (fragment) [XMH59617.1]
GT104
  ACLIMF_06610 (EarP) [XMH58557.1]
GT118
  ACLIMF_06350 [XMH58510.1]
GT119
  ACLIMF_04395 (FtsW) [XMH58146.1]
  ACLIMF_02960 (RodA) [XMH59590.1]
GTnc
  ACLIMF_02000 [XMH57705.1]
  ACLIMF_06335 (PseG) [XMH58507.1]
PL5
  ACLIMF_14755 [XMH55570.1]
  ACLIMF_04095 [XMH58094.1]
PL7
  ACLIMF_08745 [XMH58941.1]
CE4
  ACLIMF_15765 (PuuE) [XMH55752.1]
CE11
  ACLIMF_04430 (LpxC) [XMH58153.1]
CBM48+GH13
  ACLIMF_08270 (TreZ) [XMH58851.1]
  ACLIMF_08250 (GlgX) [XMH58847.1]
  ACLIMF_08240 (GlgB) [XMH58845.1]
CBM50
  ACLIMF_17810 [XMH56135.1]
  ACLIMF_21455 [XMH56795.1]
  ACLIMF_01275 (LysM) [XMH57569.1]